# Fatty acid biosynthesis - Candidatus Moranella endobia PCIT
KEGG pathway men00061
Organism: Candidatus Moranella endobia PCIT (Prokaryotes > Bacteria > Enterobacteria > Moranella)
Projected from a reference pathway through KEGG orthologs, so not all of it need apply to this organism.
Class: Metabolism > Lipid metabolism

## Fatty acid biosynthesis, elongation (module M00083, complete in this genome)
(1) Acetyl-[acyl-carrier protein] + Malonyl-[acyl-carrier protein] => Acetoacetyl-[acp]. Acetyl-[acyl-carrier protein] + Malonyl-[acyl-carrier protein] <=> Acetoacetyl-[acp] + CO2 + Acyl-carrier protein (R04355, EC 2.3.1.41). Catalysed by 3-oxoacyl-[acyl-carrier-protein] synthase I: fabF (MEPCIT_325).
(2) Acetoacetyl-[acp] <=> (3R)-3-Hydroxybutanoyl-[acyl-carrier protein]. (3R)-3-Hydroxybutanoyl-[acyl-carrier protein] + NADP+ <=> Acetoacetyl-[acp] + NADPH + H+ (R04533, EC 1.1.1.100). Catalysed by 3-oxoacyl-[acyl-carrier protein] reductase: fabG (MEPCIT_151).
(3) (3R)-3-Hydroxybutanoyl-[acyl-carrier protein] <=> But-2-enoyl-[acyl-carrier protein]. (3R)-3-Hydroxybutanoyl-[acyl-carrier protein] <=> But-2-enoyl-[acyl-carrier protein] + H2O (R04428, EC 4.2.1.59). Catalysed by 3-hydroxyacyl-[acyl-carrier protein] dehydratase / trans-2-decenoyl-[acyl-carrier protein] isomerase: fabA (MEPCIT_383).
(4) But-2-enoyl-[acyl-carrier protein] <=> Butyryl-[acp]. Butyryl-[acp] + NAD+ <=> But-2-enoyl-[acyl-carrier protein] + NADH + H+ (R04429, EC 1.3.1.9). Catalysed by enoyl-[acyl-carrier protein] reductase I: MEPCIT_037. Alternatively: Butyryl-[acp] + NADP+ <=> But-2-enoyl-[acyl-carrier protein] + NADPH + H+ (R04430, EC 1.3.1.10). Catalysed by enoyl-[acyl-carrier protein] reductase I: MEPCIT_037.
(5) Butyryl-[acp] + Malonyl-[acyl-carrier protein] => 3-Oxohexanoyl-[acp]. Butyryl-[acp] + Malonyl-[acyl-carrier protein] <=> 3-Oxohexanoyl-[acp] + CO2 + Acyl-carrier protein (R04952, EC 2.3.1.41). Catalysed by 3-oxoacyl-[acyl-carrier-protein] synthase I: fabF.
(6) 3-Oxohexanoyl-[acp] <=> (3R)-3-Hydroxyhexanoyl-[acyl-carrier protein]. (3R)-3-Hydroxyhexanoyl-[acyl-carrier protein] + NADP+ <=> 3-Oxohexanoyl-[acp] + NADPH + H+ (R04953, EC 1.1.1.100). Catalysed by 3-oxoacyl-[acyl-carrier protein] reductase: fabG.
(7) (3R)-3-Hydroxyhexanoyl-[acyl-carrier protein] <=> trans-Hex-2-enoyl-[acp]. (3R)-3-Hydroxyhexanoyl-[acyl-carrier protein] <=> trans-Hex-2-enoyl-[acp] + H2O (R04954, EC 4.2.1.59). Catalysed by 3-hydroxyacyl-[acyl-carrier protein] dehydratase / trans-2-decenoyl-[acyl-carrier protein] isomerase: fabA.
(8) trans-Hex-2-enoyl-[acp] <=> Hexanoyl-[acp]. Hexanoyl-[acp] + NAD+ <=> trans-Hex-2-enoyl-[acp] + NADH + H+ (R04955, EC 1.3.1.9). Catalysed by enoyl-[acyl-carrier protein] reductase I: MEPCIT_037. Alternatively: Hexanoyl-[acp] + NADP+ <=> trans-Hex-2-enoyl-[acp] + NADPH + H+ (R04956, EC 1.3.1.10). Catalysed by enoyl-[acyl-carrier protein] reductase I: MEPCIT_037.
(9) Hexanoyl-[acp] + Malonyl-[acyl-carrier protein] => 3-Oxooctanoyl-[acp]. Hexanoyl-[acp] + Malonyl-[acyl-carrier protein] <=> 3-Oxooctanoyl-[acp] + CO2 + Acyl-carrier protein (R04957, EC 2.3.1.41). Catalysed by 3-oxoacyl-[acyl-carrier-protein] synthase I: fabF.
(10) 3-Oxooctanoyl-[acp] <=> (3R)-3-Hydroxyoctanoyl-[acyl-carrier protein]. (3R)-3-Hydroxyoctanoyl-[acyl-carrier protein] + NADP+ <=> 3-Oxooctanoyl-[acp] + NADPH + H+ (R04536, EC 1.1.1.100). Catalysed by 3-oxoacyl-[acyl-carrier protein] reductase: fabG.
(11) (3R)-3-Hydroxyoctanoyl-[acyl-carrier protein] <=> trans-Oct-2-enoyl-[acp]. (3R)-3-Hydroxyoctanoyl-[acyl-carrier protein] <=> trans-Oct-2-enoyl-[acp] + H2O (R04537, EC 4.2.1.59). Catalysed by 3-hydroxyacyl-[acyl-carrier protein] dehydratase / trans-2-decenoyl-[acyl-carrier protein] isomerase: fabA.
(12) trans-Oct-2-enoyl-[acp] <=> Octanoyl-[acp]. Octanoyl-[acp] + NAD+ <=> trans-Oct-2-enoyl-[acp] + NADH + H+ (R04958, EC 1.3.1.9). Catalysed by enoyl-[acyl-carrier protein] reductase I: MEPCIT_037. Alternatively: Octanoyl-[acp] + NADP+ <=> trans-Oct-2-enoyl-[acp] + NADPH + H+ (R04959, EC 1.3.1.10). Catalysed by enoyl-[acyl-carrier protein] reductase I: MEPCIT_037.
(13) Octanoyl-[acp] + Malonyl-[acyl-carrier protein] => 3-Oxodecanoyl-[acp]. Octanoyl-[acp] + Malonyl-[acyl-carrier protein] <=> 3-Oxodecanoyl-[acp] + CO2 + Acyl-carrier protein (R04960, EC 2.3.1.41). Catalysed by 3-oxoacyl-[acyl-carrier-protein] synthase I: fabF.
(14) 3-Oxodecanoyl-[acp] <=> (3R)-3-Hydroxydecanoyl-[acyl-carrier protein]. (3R)-3-Hydroxydecanoyl-[acyl-carrier protein] + NADP+ <=> 3-Oxodecanoyl-[acp] + NADPH (R04534, EC 1.1.1.100). Catalysed by 3-oxoacyl-[acyl-carrier protein] reductase: fabG.
(15) (3R)-3-Hydroxydecanoyl-[acyl-carrier protein] <=> trans-Dec-2-enoyl-[acp]. (3R)-3-Hydroxydecanoyl-[acyl-carrier protein] <=> trans-Dec-2-enoyl-[acp] + H2O (R04535, EC 4.2.1.59). Catalysed by 3-hydroxyacyl-[acyl-carrier protein] dehydratase / trans-2-decenoyl-[acyl-carrier protein] isomerase: fabA.
(16) trans-Dec-2-enoyl-[acp] <=> Decanoyl-[acp]. Decanoyl-[acp] + NAD+ <=> trans-Dec-2-enoyl-[acp] + NADH + H+ (R04961, EC 1.3.1.9). Catalysed by enoyl-[acyl-carrier protein] reductase I: MEPCIT_037. Alternatively: Decanoyl-[acp] + NADP+ <=> trans-Dec-2-enoyl-[acp] + NADPH + H+ (R04962, EC 1.3.1.10). Catalysed by enoyl-[acyl-carrier protein] reductase I: MEPCIT_037.
(17) Decanoyl-[acp] + Malonyl-[acyl-carrier protein] => 3-Oxododecanoyl-[acp]. Decanoyl-[acp] + Malonyl-[acyl-carrier protein] <=> 3-Oxododecanoyl-[acp] + CO2 + Acyl-carrier protein (R04963, EC 2.3.1.41). Catalysed by 3-oxoacyl-[acyl-carrier-protein] synthase I: fabF.
(18) 3-Oxododecanoyl-[acp] <=> (3R)-3-Hydroxydodecanoyl-[acyl-carrier protein]. (3R)-3-Hydroxydodecanoyl-[acyl-carrier protein] + NADP+ <=> 3-Oxododecanoyl-[acp] + NADPH + H+ (R04964, EC 1.1.1.100). Catalysed by 3-oxoacyl-[acyl-carrier protein] reductase: fabG.
(19) (3R)-3-Hydroxydodecanoyl-[acyl-carrier protein] <=> trans-Dodec-2-enoyl-[acp]. (3R)-3-Hydroxydodecanoyl-[acyl-carrier protein] <=> trans-Dodec-2-enoyl-[acp] + H2O (R04965, EC 4.2.1.59). Catalysed by 3-hydroxyacyl-[acyl-carrier protein] dehydratase / trans-2-decenoyl-[acyl-carrier protein] isomerase: fabA.
(20) trans-Dodec-2-enoyl-[acp] <=> Dodecanoyl-[acyl-carrier protein]. Dodecanoyl-[acyl-carrier protein] + NAD+ <=> trans-Dodec-2-enoyl-[acp] + NADH + H+ (R04724, EC 1.3.1.9). Catalysed by enoyl-[acyl-carrier protein] reductase I: MEPCIT_037. Alternatively: Dodecanoyl-[acyl-carrier protein] + NADP+ <=> trans-Dodec-2-enoyl-[acp] + NADPH + H+ (R04725, EC 1.3.1.10). Catalysed by enoyl-[acyl-carrier protein] reductase I: MEPCIT_037.
(21) Dodecanoyl-[acyl-carrier protein] + Malonyl-[acyl-carrier protein] => 3-Oxotetradecanoyl-[acp]. Dodecanoyl-[acyl-carrier protein] + Malonyl-[acyl-carrier protein] <=> 3-Oxotetradecanoyl-[acp] + CO2 + Acyl-carrier protein (R04726, EC 2.3.1.41). Catalysed by 3-oxoacyl-[acyl-carrier-protein] synthase I: fabF.
(22) 3-Oxotetradecanoyl-[acp] <=> (3R)-3-Hydroxytetradecanoyl-[acyl-carrier protein]. (3R)-3-Hydroxytetradecanoyl-[acyl-carrier protein] + NADP+ <=> 3-Oxotetradecanoyl-[acp] + NADPH + H+ (R04566, EC 1.1.1.100). Catalysed by 3-oxoacyl-[acyl-carrier protein] reductase: fabG.
(23) (3R)-3-Hydroxytetradecanoyl-[acyl-carrier protein] <=> trans-Tetradec-2-enoyl-[acp]. (3R)-3-Hydroxytetradecanoyl-[acyl-carrier protein] <=> trans-Tetradec-2-enoyl-[acp] + H2O (R04568, EC 4.2.1.59). Catalysed by 3-hydroxyacyl-[acyl-carrier protein] dehydratase / trans-2-decenoyl-[acyl-carrier protein] isomerase: fabA.
(24) trans-Tetradec-2-enoyl-[acp] <=> Tetradecanoyl-[acp]. Tetradecanoyl-[acp] + NAD+ <=> trans-Tetradec-2-enoyl-[acp] + NADH + H+ (R04966, EC 1.3.1.9). Catalysed by enoyl-[acyl-carrier protein] reductase I: MEPCIT_037. Alternatively: Tetradecanoyl-[acp] + NADP+ <=> trans-Tetradec-2-enoyl-[acp] + NADPH + H+ (R04967, EC 1.3.1.10). Catalysed by enoyl-[acyl-carrier protein] reductase I: MEPCIT_037.
(25) Tetradecanoyl-[acp] + Malonyl-[acyl-carrier protein] => 3-Oxohexadecanoyl-[acp]. Tetradecanoyl-[acp] + Malonyl-[acyl-carrier protein] <=> 3-Oxohexadecanoyl-[acp] + CO2 + Acyl-carrier protein (R04968, EC 2.3.1.41). Catalysed by 3-oxoacyl-[acyl-carrier-protein] synthase I: fabF.
(26) 3-Oxohexadecanoyl-[acp] <=> (3R)-3-Hydroxypalmitoyl-[acyl-carrier protein]. (3R)-3-Hydroxypalmitoyl-[acyl-carrier protein] + NADP+ <=> 3-Oxohexadecanoyl-[acp] + NADPH + H+ (R04543, EC 1.1.1.100). Catalysed by 3-oxoacyl-[acyl-carrier protein] reductase: fabG.
(27) (3R)-3-Hydroxypalmitoyl-[acyl-carrier protein] <=> trans-Hexadec-2-enoyl-[acp]. (3R)-3-Hydroxypalmitoyl-[acyl-carrier protein] <=> trans-Hexadec-2-enoyl-[acp] + H2O (R04544, EC 4.2.1.59). Catalysed by 3-hydroxyacyl-[acyl-carrier protein] dehydratase / trans-2-decenoyl-[acyl-carrier protein] isomerase: fabA.
(28) trans-Hexadec-2-enoyl-[acp] <=> Hexadecanoyl-[acp]. Hexadecanoyl-[acp] + NAD+ <=> trans-Hexadec-2-enoyl-[acp] + NADH + H+ (R04969, EC 1.3.1.9). Catalysed by enoyl-[acyl-carrier protein] reductase I: MEPCIT_037. Alternatively: Hexadecanoyl-[acp] + NADP+ <=> trans-Hexadec-2-enoyl-[acp] + NADPH + H+ (R04970, EC 1.3.1.10). Catalysed by enoyl-[acyl-carrier protein] reductase I: MEPCIT_037.

## Fatty acid biosynthesis, initiation (module M00082, partly present)
(1) Acetyl-CoA <=> Malonyl-CoA. ATP + Acetyl-CoA + HCO3- <=> ADP + Orthophosphate + Malonyl-CoA (R00742, EC 6.4.1.2). Catalysed by acetyl-CoA carboxylase, biotin carboxylase subunit: accC (MEPCIT_237); acetyl-CoA carboxylase carboxyl transferase subunit alpha: accA (MEPCIT_338); acetyl-CoA carboxylase carboxyl transferase subunit beta: accD (MEPCIT_139); acetyl-CoA carboxylase biotin carboxyl carrier protein: MEPCIT_236.
(2) Malonyl-CoA => Malonyl-[acyl-carrier protein]. Malonyl-CoA + Acyl-carrier protein <=> CoA + Malonyl-[acyl-carrier protein] (R01626, EC 2.3.1.39). Catalysed by [acyl-carrier-protein] S-malonyltransferase: fabD (MEPCIT_152).
(3) From the substrate of step 1: Acetyl-CoA => Acetyl-[acyl-carrier protein]. Reaction R01624. No gene is listed for this step.
(4) Acetyl-[acyl-carrier protein] + Malonyl-[acyl-carrier protein] => Acetoacetyl-[acp]. Reaction R04355 (fabF), as in step 1 of module M00083.

## Further reactions
- Acyl-[acyl-carrier protein] + Malonyl-[acyl-carrier protein] => 3-Oxoacyl-[acyl-carrier protein]. Acyl-[acyl-carrier protein] + Malonyl-[acyl-carrier protein] <=> 3-Oxoacyl-[acyl-carrier protein] + CO2 + Acyl-carrier protein (R02768, EC 2.3.1.41). Catalysed by 3-oxoacyl-[acyl-carrier-protein] synthase I: fabF.
- 3-Oxoacyl-[acyl-carrier protein] <=> (3R)-3-Hydroxyacyl-[acyl-carrier protein]. (3R)-3-Hydroxyacyl-[acyl-carrier protein] + NADP+ <=> 3-Oxoacyl-[acyl-carrier protein] + NADPH + H+ (R02767, EC 1.1.1.100). Catalysed by 3-oxoacyl-[acyl-carrier protein] reductase: fabG.
- (3R)-3-Hydroxyacyl-[acyl-carrier protein] <=> trans-2,3-Dehydroacyl-[acyl-carrier protein]. (3R)-3-Hydroxyacyl-[acyl-carrier protein] <=> trans-2,3-Dehydroacyl-[acyl-carrier protein] + H2O (R10208, EC 4.2.1.59). Catalysed by 3-hydroxyacyl-[acyl-carrier protein] dehydratase / trans-2-decenoyl-[acyl-carrier protein] isomerase: fabA.
- trans-2,3-Dehydroacyl-[acyl-carrier protein] <=> Acyl-[acyl-carrier protein]. Acyl-[acyl-carrier protein] + NAD+ <=> trans-2,3-Dehydroacyl-[acyl-carrier protein] + NADH + H+ (R01403, EC 1.3.1.9). Catalysed by enoyl-[acyl-carrier protein] reductase I: MEPCIT_037.
- trans-2,3-Dehydroacyl-[acyl-carrier protein] <=> Acyl-[acyl-carrier protein]. Acyl-[acyl-carrier protein] + NADP+ <=> trans-2,3-Dehydroacyl-[acyl-carrier protein] + NADPH + H+ (R01404, EC 1.3.1.10). Catalysed by enoyl-[acyl-carrier protein] reductase I: MEPCIT_037.
- Hexadecanoyl-[acp] + Malonyl-[acyl-carrier protein] => 3-Oxostearoyl-[acp]. Hexadecanoyl-[acp] + Malonyl-[acyl-carrier protein] <=> 3-Oxostearoyl-[acp] + Acyl-carrier protein + CO2 (R07762, EC 2.3.1.41). Catalysed by 3-oxoacyl-[acyl-carrier-protein] synthase I: fabF.
- 3-Oxostearoyl-[acp] <=> (3R)-3-Hydroxyoctadecanoyl-[acyl-carrier protein]. 3-Oxostearoyl-[acp] + NADPH + H+ <=> (3R)-3-Hydroxyoctadecanoyl-[acyl-carrier protein] + NADP+ (R07763, EC 1.1.1.100). Catalysed by 3-oxoacyl-[acyl-carrier protein] reductase: fabG.
- (2E)-Octadecenoyl-[acp] <=> Octadecanoyl-[acyl-carrier protein]. (2E)-Octadecenoyl-[acp] + NADH + H+ <=> Octadecanoyl-[acyl-carrier protein] + NAD+ (R07765, EC 1.3.1.9). Catalysed by enoyl-[acyl-carrier protein] reductase I: MEPCIT_037.
- trans-Dec-2-enoyl-[acp] <=> cis-Dec-3-enoyl-[acp] (R07639, EC 5.3.3.14). Catalysed by 3-hydroxyacyl-[acyl-carrier protein] dehydratase / trans-2-decenoyl-[acyl-carrier protein] isomerase: fabA.

## Compounds on the reference map, across all species
Acetyl-CoA; Malonyl-CoA; Palmitoyl-CoA; Acyl-[acyl-carrier protein]; Acyl-carrier protein; Hexadecanoic acid; Malonate; Long-chain fatty acid; 3-Oxoacyl-[acyl-carrier protein]; trans-2,3-Dehydroacyl-[acyl-carrier protein]; (9Z)-Octadecenoic acid; Oleoyl-[acyl-carrier protein]; Malonyl-[acyl-carrier protein]; (3R)-3-Hydroxyacyl-[acyl-carrier protein]; Octadecanoic acid; Decanoic acid; Dodecanoic acid; Long-chain acyl-CoA; Acetyl-[acyl-carrier protein]; Octadecanoyl-[acyl-carrier protein]; cis-Dec-3-enoyl-[acp]; But-2-enoyl-[acyl-carrier protein]; (3R)-3-Hydroxybutanoyl-[acyl-carrier protein]; (3R)-3-Hydroxydecanoyl-[acyl-carrier protein]; (3R)-3-Hydroxyoctanoyl-[acyl-carrier protein]; (3R)-3-Hydroxypalmitoyl-[acyl-carrier protein]; (3R)-3-Hydroxytetradecanoyl-[acyl-carrier protein]; Dodecanoyl-[acyl-carrier protein]; Acetoacetyl-[acp]; Butyryl-[acp]; 3-Oxohexanoyl-[acp]; (3R)-3-Hydroxyhexanoyl-[acyl-carrier protein]; trans-Hex-2-enoyl-[acp]; Hexanoyl-[acp]; 3-Oxooctanoyl-[acp]; trans-Oct-2-enoyl-[acp]; Octanoyl-[acp]; 3-Oxodecanoyl-[acp]; trans-Dec-2-enoyl-[acp]; Decanoyl-[acp]; 3-Oxododecanoyl-[acp]; (3R)-3-Hydroxydodecanoyl-[acyl-carrier protein]; trans-Dodec-2-enoyl-[acp]; 3-Oxotetradecanoyl-[acp]; trans-Tetradec-2-enoyl-[acp]; Tetradecanoyl-[acp]; 3-Oxohexadecanoyl-[acp]; trans-Hexadec-2-enoyl-[acp]; Hexadecanoyl-[acp]; Octanoic acid; Tetradecanoic acid; (9Z)-Hexadecenoic acid; 3-Oxostearoyl-[acp]; (3R)-3-Hydroxyoctadecanoyl-[acyl-carrier protein]; (2E)-Octadecenoyl-[acp]; Hexadecenoyl-[acyl-carrier protein]; Long-chain acyl-[acyl-carrier protein]; n-7 Unsaturated acyl-[acyl-carrier protein]

## Modules complete in this genome
- Fatty acid biosynthesis, elongation (M00083)

## Related pathways
- Citrate cycle (TCA cycle); Pyruvate metabolism; Lipoic acid metabolism
